Gluconeogenesis in Aeromonas salmonicida sub salmonicida A449

Genome GCF_000196395.1 (Gammaproteobacteria); 4 of 6 orthologous groups present.

- PpsA, Phosphoenolpyruvate synthase/pyruvate phosphate dikinase (COG0574; EC 2.7.9.1;EC 2.7.9.2): ASA_RS12725 (WP_011898845.1, 792 aa)
  pyruvate + phosphate + ATP = phosphoenolpyruvate + AMP + diphosphate + H(+); pyruvate + ATP + H2O = phosphoenolpyruvate + AMP + phosphate + 2 H(+)
- PckA, Phosphoenolpyruvate carboxykinase, ATP-dependent (COG1866; EC 4.1.1.49): ASA_RS18705 (WP_005315875.1, 541 aa)
  oxaloacetate + ATP = phosphoenolpyruvate + ADP + CO2
- Fbp, Fructose-1,6-bisphosphatase (COG0158; EC 3.1.3.11): ASA_RS09430 (WP_005315352.1, 344 aa)
  beta-D-fructose 1,6-bisphosphate + H2O = beta-D-fructose 6-phosphate + phosphate
- SuhB, Archaeal fructose-1,6-bisphosphatase (COG0483; EC 3.1.3.11): ASA_RS13215 (WP_005310327.1, 267 aa)
  beta-D-fructose 1,6-bisphosphate + H2O = beta-D-fructose 6-phosphate + phosphate
Not found in this genome: PckG (COG1274), FbpC (COG3855)
